A KEGG organism pathway
Organism: Sinorhizobium chiapasense (Prokaryotes > Bacteria > Alphaproteobacteria > Sinorhizobium)
The steps and any description are KEGG's general ones. This genome's genes are matched to them by orthology.

[Reactions]
  L-Glutamate => L-Glutamyl 5-phosphate. ATP + L-Glutamate <=> ADP + L-Glutamyl 5-phosphate (R00239, EC 2.7.2.11). Catalysed by glutamate 5-kinase: proB (RB548_17585).
  L-Glutamyl 5-phosphate => L-Glutamate 5-semialdehyde. L-Glutamate 5-semialdehyde + Orthophosphate + NADP+ <=> L-Glutamyl 5-phosphate + NADPH + H+ (R03313, EC 1.2.1.41). Catalysed by glutamate-5-semialdehyde dehydrogenase: RB548_17590.

The pathway described above: Carbapenem biosynthesis - Sinorhizobium chiapasense
KEGG pathway schp00332
Class: Metabolism > Biosynthesis of other secondary metabolites
